# Galactose metabolism - Pseudomonas moorei
KEGG pathway pmor00052
Organism: Pseudomonas moorei (Prokaryotes > Bacteria > other Gammaproteobacteria > Pseudomonas)
Derived from the reference map by orthology, which does not show that the pathway is active here.
Class: Metabolism > Carbohydrate metabolism

Galactonate degradation, De Ley-Doudoroff pathway, galactonate => glycerate-3P (module M00552, complete in this genome)
(1) D-Galactonate => 2-Dehydro-3-deoxy-D-galactonate. D-Galactonate <=> 2-Dehydro-3-deoxy-D-galactonate + H2O (R03033, EC 4.2.1.6). Catalysed by galactonate dehydratase: dgoD (PMm318_A27260), PMm318_A49340.
(2) 2-Dehydro-3-deoxy-D-galactonate => 2-Dehydro-3-deoxy-6-phospho-D-galactonate. ATP + 2-Dehydro-3-deoxy-D-galactonate <=> ADP + 2-Dehydro-3-deoxy-6-phospho-D-galactonate (R03387, EC 2.7.1.58). Catalysed by 2-dehydro-3-deoxygalactonokinase: PMm318_A27240.
(3) 2-Dehydro-3-deoxy-6-phospho-D-galactonate => D-Glyceraldehyde 3-phosphate. 2-Dehydro-3-deoxy-6-phospho-D-galactonate <=> Pyruvate + D-Glyceraldehyde 3-phosphate (R01064, EC 4.1.2.21). Catalysed by 2-dehydro-3-deoxyphosphogalactonate aldolase: PMm318_A27250.
(4) D-Glyceraldehyde 3-phosphate => 3-Phospho-D-glyceroyl phosphate. D-Glyceraldehyde 3-phosphate + Orthophosphate + NAD+ <=> 3-Phospho-D-glyceroyl phosphate + NADH + H+ (R01061, EC 1.2.1.12). Catalysed by glyceraldehyde 3-phosphate dehydrogenase (phosphorylating): PMm318_A30120, gap (PMm318_A60440).
(5) 3-Phospho-D-glyceroyl phosphate => 3-Phospho-D-glycerate. ATP + 3-Phospho-D-glycerate <=> ADP + 3-Phospho-D-glyceroyl phosphate (R01512, EC 2.7.2.3). Catalysed by phosphoglycerate kinase: PMm318_A08060.

Galactose degradation, Leloir pathway, galactose => alpha-D-glucose-1P (module M00632, partly present)
(1) D-Galactose <=> alpha-D-Galactose (R10619, EC 5.1.3.3). Catalysed by aldose 1-epimerase: PMm318_A46770.
(2) alpha-D-Galactose => alpha-D-Galactose 1-phosphate. Reaction R01092. No gene is listed for this step.
(3) alpha-D-Galactose 1-phosphate + UDP-glucose <=> UDP-alpha-D-galactose + D-Glucose 1-phosphate. Reaction R00955. No gene is listed for this step.
(4) UDP-alpha-D-galactose <=> UDP-glucose. UDP-glucose <=> UDP-alpha-D-galactose (R00291, EC 5.1.3.2). Catalysed by UDP-glucose 4-epimerase: PMm318_A05800, galE (PMm318_A34070).

Further reactions
- alpha-D-Glucose <=> alpha-D-Glucose 6-phosphate. ATP + alpha-D-Glucose <=> ADP + alpha-D-Glucose 6-phosphate (R01786, EC 2.7.1.2). Catalysed by glucokinase: PMm318_A60420.
- D-Glucose 1-phosphate <=> UDP-glucose. UTP + D-Glucose 1-phosphate <=> Diphosphate + UDP-glucose (R00289, EC 2.7.7.9). Catalysed by UTP--glucose-1-phosphate uridylyltransferase: galU (PMm318_A40810).
- D-Glucose 1-phosphate <=> alpha-D-Glucose 6-phosphate (R00959, EC 5.4.2.2). Catalysed by phosphoglucomutase: pgm (PMm318_A44100); phosphomannomutase / phosphoglucomutase: PMm318_A10700.

Modules complete in this genome
- Galactonate degradation, De Ley-Doudoroff pathway, galactonate => glycerate-3P (M00552)
